inosine-5'-phosphate biosynthesis II

Organism: Marchantia polymorpha
Source: MpolymorphaCyc enzyme list, placed on PMN pathways by enzyme name (computationally predicted pathway/genome database)

Identifier: PWY-6124
Synonyms: IMP biosynthesis II
Pathway class: Inosine-5'-phosphate Biosynthesis
Part of: superpathway of purine nucleotides de novo biosynthesis I
Linked pathways: 5-amino-1-(5-phospho-β-D-ribosyl)imidazole -> 5-Aminoimidazole Ribonucleotide Biosynthesis
Evidence in the reference record: computational

Summary (from the reference record of this pathway):
Summary from MetaCyc: De novo biosynthesis of purines starts with the synthesis of IMP, which can be converted to all other purines. In the bacterium Escherichia coli IMP is synthesized from 5-amino-1-(5-phospho-β-D-ribosyl)imidazole in 6 steps (see inosine-5'-phosphate biosynthesis I). In eukaryotes the pathway consists of only 5 steps. The difference is in the first two steps, which are replaced in eukaryotes with a single reaction. The first 3 steps of this pathway are catalyzed in the yeast Saccharomyces cerevisiae by individual enzymes, while the last two steps are catalyzed by a single multifunctional enzyme|. Saccharomyces cerevisiae possesses two isozymes of the multifunctional enzyme, encoded by the ADE16 and ADE17 genes. While these isozymes are indistinguishable with respect to activity, cellular location and subunit structure, they do differ in expression levels, and Ade17 is the major isozyme, accounting for approximately 90% activity[PMID 10877846, 9143321].

Reaction steps:
1. 5-amino-1-(5-phospho-β-D-ribosyl)imidazole + CO2 <=> 2 H+ + 5-amino-1-(5-phospho-D-ribosyl)imidazole-4-carboxylate (EC 4.1.1.21; AIRCARBOXY-RXN)
   enzyme: phosphoribosylaminoimidazole carboxylase, encoded by Mapoly0046s0034
2. ATP + 5-amino-1-(5-phospho-D-ribosyl)imidazole-4-carboxylate + L-aspartate => H+ + ADP + phosphate + 5'-phosphoribosyl-4-(N-succinocarboxamide)-5-aminoimidazole (EC 6.3.2.6; SAICARSYN-RXN)
   enzyme: phosphoribosylaminoimidazole-succinocarboxamide synthase, encoded by Mapoly0044s0034
3. 5'-phosphoribosyl-4-(N-succinocarboxamide)-5-aminoimidazole => fumarate + 5-amino-1-(5-phospho-D-ribosyl)imidazole-4-carboxamide (EC 4.3.2.2; AICARSYN-RXN)
   enzyme: 5'-phosphoribosyl-4-(N-succinocarboxamide)-5-aminoimidazole lyase, encoded by Mapoly0031s0040
4. an N10-formyltetrahydrofolate + 5-amino-1-(5-phospho-D-ribosyl)imidazole-4-carboxamide => a tetrahydrofolate + 5-formamido-1-(5-phospho-D-ribosyl)-imidazole-4-carboxamide (EC 2.1.2.3; AICARTRANSFORM-RXN)
   enzyme: AICAR transformylase, encoded by Mapoly0032s0021
5. 5-formamido-1-(5-phospho-D-ribosyl)-imidazole-4-carboxamide => IMP + H2O (EC 3.5.4.10; IMPCYCLOHYDROLASE-RXN)
   enzyme: IMP cyclohydrolase, encoded by Mapoly0032s0021

Genes (4): Mapoly0046s0034, Mapoly0044s0034, Mapoly0031s0040, Mapoly0032s0021
